L-leucine biosynthesis in Mycobacterium pseudokansasii

Class: Amino-acid biosynthesis. Proteins placed by automatic annotation (unreviewed entries).

Sub-pathway: L-leucine from 3-methyl-2-oxobutanoate
Step 1 of 4: 2-isopropylmalate synthase (EC 2.3.3.13). Genes: leuA_2 (LAUMK142_05476, A0A498QZJ6)
  3-methyl-2-oxobutanoate + acetyl-CoA + H2O = (2S)-2-isopropylmalate + CoA + H(+) [RHEA:21524]
Step 2 of 4: 3-isopropylmalate dehydratase (EC 4.2.1.33). Genes: leuC (LAUMK142_01772, A0A498QQ95), leuD (LAUMK142_01773, A0A498QU46)
  (2R,3S)-3-isopropylmalate = (2S)-2-isopropylmalate [RHEA:32287]
Step 3 of 4: 3-isopropylmalate dehydrogenase (EC 1.1.1.85). Genes: leuB (LAUMK142_01760, A0A498QQ80)
  (2R,3S)-3-isopropylmalate + NAD(+) = 4-methyl-2-oxopentanoate + CO2 + NADH [RHEA:32271]
Step 4 of 4: branched-chain-amino-acid transaminase (EC 2.6.1.42). Genes: ilvE (LAUMK142_03405, A0A498QW01)
  L-isoleucine + 2-oxoglutarate = (S)-3-methyl-2-oxopentanoate + L-glutamate [RHEA:24801]
  L-valine + 2-oxoglutarate = 3-methyl-2-oxobutanoate + L-glutamate [RHEA:24813]
  L-leucine + 2-oxoglutarate = 4-methyl-2-oxopentanoate + L-glutamate [RHEA:18321]
